# Protein homeostasis > autophagy > phagophore expansion > ATG12-ATG5-ATG16 conjugation system > regulatory factor (ATG16)

Organism: Oryza sativa ssp. indica
Source: MapMan bin assignment (PLAZA 5.0)

Genes assigned to this bin (1):
- OsR498G0307041100.01

Identifier: 19.3.3.3.3
Parent bin: Protein homeostasis > autophagy > phagophore expansion > ATG12-ATG5-ATG16 conjugation system
